AGORA2 Acetivibrio ethanolgignens ACET 33324: Biotin metabolism
Organism: Acetivibrio ethanolgignens ACET 33324
3 reactions and 5 genes.

- Holocarboxylase (biotin covalent bound to Lys residue of apoC) + ATP + Bicarbonate => ADP + Carboxybiotin-carboxyl-carrier protein + H+ + phosphate in the cytosol. biotin-carboxyl-carrier-protein:carbon-dioxide ligase (ADP-forming), encoded by unknown gene and ASU35_RS12955 and ASU35_RS12945 and ASU35_RS00075.
- ATP + CO2 + 7,8-Diaminononanoate => ADP + Dethiobiotin + 3 H+ + phosphate in the cytosol. dethiobiotin synthase (EC 6.3.3.3), encoded by ASU35_RS00315. MetaNetX MNXR1455.
- S-Adenosyl-L-methionine + Dethiobiotin + Sulfur => Biotin + 5-Deoxyadenosine + H+ + L-methionine in the cytosol. Biotin synthase (EC 2.8.1.6), encoded by ASU35_RS00310. MetaNetX MNXR81823.